Pathway: Nicotinate and nicotinamide metabolism - Azonexus hydrophilus
KEGG pathway ahv00760
Organism: Azonexus hydrophilus (Prokaryotes > Bacteria > Betaproteobacteria > Azonexus)
Derived from the reference map by orthology, which does not show that the pathway is active here.
Class: Metabolism > Metabolism of cofactors and vitamins

NAD biosynthesis, aspartate => quinolinate => NAD (module M00115, complete in this genome):
1) L-Aspartate => Iminoaspartate. L-Aspartate + Oxygen <=> Iminoaspartate + Hydrogen peroxide (R00481, EC 1.4.3.16). Catalysed by L-aspartate oxidase: nadB (AADV58_09670).
2) Iminoaspartate => Quinolinate. Quinolinate + 2 H2O + Orthophosphate <=> Iminoaspartate + Glycerone phosphate (R04292, EC 2.5.1.72). Catalysed by quinolinate synthase: nadA (AADV58_03305).
3) Quinolinate => Nicotinate D-ribonucleotide. Nicotinate D-ribonucleotide + Diphosphate + CO2 <=> Quinolinate + 5-Phospho-alpha-D-ribose 1-diphosphate (R03348, EC 2.4.2.19). Catalysed by nicotinate-nucleotide pyrophosphorylase (carboxylating): nadC (AADV58_09385).
4) Nicotinate D-ribonucleotide <=> Deamino-NAD+. ATP + Nicotinate D-ribonucleotide <=> Diphosphate + Deamino-NAD+ (R03005, EC 2.7.7.18). Catalysed by nicotinate-nucleotide adenylyltransferase: nadD (AADV58_00625).
5) Deamino-NAD+ => NAD+. ATP + Deamino-NAD+ + L-Glutamine + H2O <=> AMP + Diphosphate + NAD+ + L-Glutamate (R00257, EC 6.3.5.1). Catalysed by NAD+ synthase (glutamine-hydrolysing): AADV58_12870.

Further reactions:
- Succinate semialdehyde => Succinate. Succinate semialdehyde + NAD+ + H2O <=> Succinate + NADH + H+ (R00713, EC 1.2.1.16). Catalysed by succinate-semialdehyde dehydrogenase / glutarate-semialdehyde dehydrogenase: AADV58_03365.
- Succinate semialdehyde => Succinate. Succinate semialdehyde + NADP+ + H2O <=> Succinate + NADPH + H+ (R00714, EC 1.2.1.16, 1.2.1.79). Catalysed by succinate-semialdehyde dehydrogenase / glutarate-semialdehyde dehydrogenase: AADV58_03365.
- Nicotinate D-ribonucleotide => Nicotinate D-ribonucleoside. Nicotinate D-ribonucleotide + H2O <=> Nicotinate D-ribonucleoside + Orthophosphate (R03346, EC 3.1.3.5). Catalysed by 5'/3'-nucleotidase: surE (AADV58_08535).
- Deamino-NAD+ => Nicotinate D-ribonucleotide. Deamino-NAD+ + H2O <=> AMP + Nicotinate D-ribonucleotide (R03004, EC 3.6.1.22). Catalysed by NAD+ diphosphatase: nudC (AADV58_11790).
- NAD+ => Nicotinamide D-ribonucleotide. NAD+ + H2O <=> AMP + Nicotinamide D-ribonucleotide (R00103, EC 3.6.1.22). Catalysed by NAD+ diphosphatase: nudC.
- Nicotinamide D-ribonucleotide <=> NAD+. ATP + Nicotinamide D-ribonucleotide <=> Diphosphate + NAD+ (R00137, EC 2.7.7.18). Catalysed by nicotinate-nucleotide adenylyltransferase: nadD.
- NAD+ => NADP+. ATP + NAD+ <=> ADP + NADP+ (R00104, EC 2.7.1.23). Catalysed by NAD+ kinase: AADV58_14430.
- NAD+ <=> NADP+. NADPH + NAD+ + H+ <=> NADP+ + NADH + H+ (R13176, EC 7.1.1.1). Catalysed by proton-translocating NAD(P)+ transhydrogenase subunit alpha: AADV58_14110, AADV58_14115; proton-translocating NAD(P)+ transhydrogenase subunit beta: AADV58_14120.
- Nicotinamide D-ribonucleotide => Nicotinate D-ribonucleotide. Nicotinamide D-ribonucleotide + H2O <=> Nicotinate D-ribonucleotide + Ammonia (R02322, EC 3.5.1.42). Catalysed by nicotinamide-nucleotide amidase: AADV58_03110.
- Nicotinamide D-ribonucleotide => Nicotinamide-beta-riboside. Nicotinamide D-ribonucleotide + H2O <=> Nicotinamide-beta-riboside + Orthophosphate (R02323, EC 3.1.3.5). Catalysed by 5'/3'-nucleotidase: surE.

Modules complete in this genome:
- NAD biosynthesis, aspartate => quinolinate => NAD (M00115)
